Ubiquinone and other terpenoid-quinone biosynthesis - Methanolobus sp. ZRKC1
KEGG pathway mezk00130
Organism: Methanolobus sp. ZRKC1
Derived from the reference map by orthology, which does not show that the pathway is active here.
Only part of this genome's gene assignments is listed here.
Class: Metabolism > Metabolism of cofactors and vitamins

Ubiquinone (UQ), also called coenzyme Q, and plastoquinone (PQ) are electron carriers in oxidative phosphorylation and photosynthesis, respectively. The quinoid nucleus of ubiquinone is derived from the shikimate pathway; 4-hydroxybenzoate is directly formed from chorismate in bacteria, while it can be formed from either chorismate or tyrosine in yeast. The following biosynthesis of terpenoid moiety involves reactions of prenylation, decarboxylation, and three hydroxylations alternating with three methylations. The order of these reactions are somewhat different between bacteria and yeast. Phylloquinone (vitamin K1), menaquinone (vitamin K2), and tocopherol (vitamin E) are fat-soluble vitamins. Phylloquinone is a compound present in all photosynthetic plants serving as a cofactor for photosystem I-mediated electron transport. Menaquinone is an obligatory component of the electron-transfer pathway in bacteria.

Reactions:
  Phylloquinone => Phylloquinol. Phylloquinone + NADH + H+ <=> Phylloquinol + NAD+ (R03816, EC 1.6.5.2). Catalysed by NAD(P)H dehydrogenase (quinone): wrbA (V7O59_04610).
  Menaquinone => Menaquinol. Menaquinone + H+ + NADH <=> Menaquinol + NAD+ (R02964, EC 1.6.5.2). Catalysed by NAD(P)H dehydrogenase (quinone): wrbA.
